One subsystem of Path2Models BMID000000141278, a genome-scale metabolic model of Mesorhizobium opportunistum (strain LMG 24607 / HAMBI 3007 / WSM2075): 5 reactions and 11 genes.
The model assigns no subsystems; reactions are grouped by the KEGG pathway of their KEGG reaction, so a group may be only a fragment of its pathway. Arrows are two-way because the pipeline did not curate directions.

1. L-Phenylalanine:2-oxoglutarate aminotransferase, EC 2.6.1.1, 2.6.1.24, 2.6.1.42, 2.6.1.5, 2.6.1.57, 2.6.1.58, 2.6.1.60, 2.6.1.7, 2.6.1.9
   2-oxoglutarate + L-phenylalanine <=> keto-phenylpyruvate + L-glutamate  (intracellular)
   Genes: Mesop_4526 or Mesop_1583 or Mesop_5344 or Mesop_5953 or Mesop_2388 or Mesop_2807 or MetaCyc_GH56_2417_MONOMER or MetaCyc_GH56_2840_MONOMER or MetaCyc_GH56_4573_MONOMER
   KEGG R00694

2. L-phenylalanine:pyruvate aminotransferase, EC 2.6.1.58
   pyruvate + L-phenylalanine <=> keto-phenylpyruvate + L-alanine zwitterion  (intracellular)
   Genes: Mesop_1583 or Mesop_2388 or Mesop_2807 or Mesop_4526 or Mesop_5344 or Mesop_5953
   KEGG R00692

3. (S)-2-Amino-6-oxohexanoate hydro-lyase (spontaneous), EC 1.4.1.18
   H(+) + H2O + L-1-piperideine-6-carboxylate <=> allysine zwitterion  (intracellular)
   KEGG R02317

4. L-Lysine:NAD+ 6-oxidoreductase (deaminating), EC 1.4.1.18
   H2O + L-lysinium(1+) + NAD(+) <=> H(+) + NADH(2-) + NH4(+) + allysine zwitterion  (intracellular)
   KEGG R00446

5. putrescine:putrescine 4-aminobutyltransferase (ammonia-forming), EC 2.5.1.44
   NH4(+) + sym-homospermidinium(3+) <=> 2 putrescine  (intracellular)
   Genes: Mesop_1937 or MetaCyc_GH56_1965_MONOMER
   KEGG R00018

Subsystem: Tropane, piperidine and pyridine alkaloid biosynthesis